Protein glycosylation in Scleroderma citrinum Foug A

Class: Protein modification. Proteins placed by automatic annotation (unreviewed entries).

Member: UDP-N-acetylglucosamine--dolichyl-phosphate N-acetylglucosaminephosphotransferase (EC 2.7.8.15). Genes: SCLCIDRAFT_1156531 (A0A0C2ZWE4)
  a di-trans,poly-cis-dolichyl phosphate + UDP-N-acetyl-alpha-D-glucosamine = an N-acetyl-alpha-D-glucosaminyl-diphospho-di-trans,poly-cis-dolichol + UMP [RHEA:13289]
Member: dolichyl-phosphate-mannose--protein mannosyltransferase (EC 2.4.1.109). Genes: SCLCIDRAFT_138733 (A0A0C3CYI5), SCLCIDRAFT_1220546 (A0A0C3DIQ8)
  a di-trans,poly-cis-dolichyl beta-D-mannosyl phosphate + L-seryl-[protein] = 3-O-(alpha-D-mannosyl)-L-seryl-[protein] + a di-trans,poly-cis-dolichyl phosphate + H(+) [RHEA:17377]
  a di-trans,poly-cis-dolichyl beta-D-mannosyl phosphate + L-threonyl-[protein] = 3-O-(alpha-D-mannosyl)-L-threonyl-[protein] + a di-trans,poly-cis-dolichyl phosphate + H(+) [RHEA:53396]
Member: dolichyl-phosphate beta-D-mannosyltransferase (EC 2.4.1.83). Genes: SCLCIDRAFT_18188 (A0A0C3CUW0)
  a di-trans,poly-cis-dolichyl phosphate + GDP-alpha-D-mannose = a di-trans,poly-cis-dolichyl beta-D-mannosyl phosphate + GDP [RHEA:21184]
Member: dolichyl-diphosphooligosaccharide--protein glycotransferase (EC 2.4.99.18). Genes: SCLCIDRAFT_1209556 (A0A0C3A3D8)
  a di-trans,poly-cis-dolichyl diphosphooligosaccharide + L-asparaginyl-[protein] = N(4)-(oligosaccharide-(1->4)-N-acetyl-beta-D-glucosaminyl-(1->4)-N-acetyl-beta-D-glucosaminyl)-L-asparaginyl-[protein] + a di-trans,poly-cis-dolichyl diphosphate + H(+) [RHEA:22980]
Member: GDP-Man:Man2GlcNAc2-PP-dolichol alpha-1,6-mannosyltransferase (EC 2.4.1.257); GDP-Man:Man1GlcNAc2-PP-dolichol alpha-1,3-mannosyltransferase (EC 2.4.1.132). Genes: SCLCIDRAFT_113988 (A0A0C3AJA4)
  an alpha-D-Man-(1->3)-beta-D-Man-(1->4)-beta-D-GlcNAc-(1->4)-alpha-D-GlcNAc-diphospho-di-trans,poly-cis-dolichol + GDP-alpha-D-mannose = an alpha-D-Man-(1->3)-[alpha-D-Man-(1->6)]-beta-D-Man-(1->4)-beta-D-GlcNAc-(1->4)-alpha-D-GlcNAc-diphospho-di-trans,poly-cis-dolichol + GDP + H(+) [RHEA:29519]
  a beta-D-Man-(1->4)-beta-D-GlcNAc-(1->4)-alpha-D-GlcNAc-diphospho-di-trans,poly-cis-dolichol + GDP-alpha-D-mannose = an alpha-D-Man-(1->3)-beta-D-Man-(1->4)-beta-D-GlcNAc-(1->4)-alpha-D-GlcNAc-diphospho-di-trans,poly-cis-dolichol + GDP + H(+) [RHEA:29515]
Member: GDP-Man:Man3GlcNAc2-PP-dolichol alpha-1,2-mannosyltransferase (EC 2.4.1.131). Genes: SCLCIDRAFT_1211067 (A0A0C3EEF5)
  an alpha-D-Man-(1->3)-[alpha-D-Man-(1->6)]-beta-D-Man-(1->4)-beta-D-GlcNAc-(1->4)-alpha-D-GlcNAc-diphospho-di-trans,poly-cis-dolichol + 2 GDP-alpha-D-mannose = an alpha-D-Man-(1->2)-alpha-D-Man-(1->2)-alpha-D-Man-(1->3)-[alpha-D-Man-(1->6)]-beta-D-Man-(1->4)-beta-D-GlcNAc-(1->4)-alpha-D-GlcNAc-diphospho-di-trans,poly-cis-dolichol + 2 GDP + 2 H(+) [RHEA:29523]
Member: dolichyl-P-Man:Man5GlcNAc2-PP-dolichol alpha-1,3-mannosyltransferase (EC 2.4.1.258). Genes: SCLCIDRAFT_120219 (A0A0C3E0N7)
  an alpha-D-Man-(1->2)-alpha-D-Man-(1->2)-alpha-D-Man-(1->3)-[alpha-D-Man-(1->6)]-beta-D-Man-(1->4)-beta-D-GlcNAc-(1->4)-alpha-D-GlcNAc-diphospho-di-trans,poly-cis-dolichol + a di-trans,poly-cis-dolichyl beta-D-mannosyl phosphate = an alpha-D-Man-(1->2)-alpha-D-Man-(1->2)-alpha-D-Man-(1->3)-[alpha-D-Man-(1->3)-alpha-D-Man-(1->6)]-beta-D-Man-(1->4)-beta-D-GlcNAc-(1->4)-alpha-D-GlcNAc-diphospho-di-trans,poly-cis-dolichol + a di-trans,poly-cis-dolichyl phosphate + H(+) [RHEA:29527]
Member: dolichyl-P-Man:Man7GlcNAc2-PP-dolichol alpha-1,6-mannosyltransferase (EC 2.4.1.260). Genes: SCLCIDRAFT_115708 (A0A0C3E8F5)
  an alpha-D-Man-(1->2)-alpha-D-Man-(1->2)-alpha-D-Man-(1->3)-[alpha-D-Man-(1->2)-alpha-D-Man-(1->3)-alpha-D-Man-(1->6)]-beta-D-Man-(1->4)-beta-D-GlcNAc-(1->4)-alpha-D-GlcNAc-diphospho-di-trans,poly-cis-dolichol + a di-trans,poly-cis-dolichyl beta-D-mannosyl phosphate = an alpha-D-Man-(1->2)-alpha-D-Man-(1->2)-alpha-D-Man-(1->3)-[alpha-D-Man-(1->2)-alpha-D-Man-(1->3)-[alpha-D-Man-(1->6)]-alpha-D-Man-(1->6)]-beta-D-Man-(1->4)-beta-D-GlcNAc-(1->4)-alpha-D-GlcNAc-diphospho-di-trans,poly-cis-dolichol + a di-trans,poly-cis-dolichyl phosphate + H(+) [RHEA:29535]
Member: dolichyl-P-Glc:Glc1Man9GlcNAc2-PP-dolichol alpha-1,3-glucosyltransferase (EC 2.4.1.265). Genes: SCLCIDRAFT_1208832 (A0A0C3EKD1)
  an alpha-D-Glc-(1->3)-alpha-D-Man-(1->2)-alpha-D-Man-(1->2)-alpha-D-Man-(1->3)-[alpha-D-Man-(1->2)-alpha-D-Man-(1->3)-[alpha-D-Man-(1->2)-alpha-D-Man-(1->6)]-alpha-D-Man-(1->6)]-beta-D-Man-(1->4)-beta-D-GlcNAc-(1->4)-alpha-D-GlcNAc-diphospho-di-trans,poly-cis-dolichol + a di-trans,poly-cis-dolichyl beta-D-glucosyl phosphate = an alpha-D-Glc-(1->3)-alpha-D-Glc-(1->3)-alpha-D-Man-(1->2)-alpha-D-Man-(1->2)-alpha-D-Man-(1->3)-[alpha-D-Man-(1->2)-alpha-D-Man-(1->3)-[alpha-D-Man-(1->2)-alpha-D-Man-(1->6)]-alpha-D-Man-(1->6)]-beta-D-Man-(1->4)-beta-D-GlcNAc-(1->4)-alpha-D-GlcNAc-diphospho-di-trans,poly-cis-dolichol + a di-trans,poly-cis-dolichyl phosphate + H(+) [RHEA:31307]
Member: dolichyl-phosphate-mannose--protein mannosyltransferase (EC 2.4.1.109). Genes: SCLCIDRAFT_1211681 (A0A0C3AM40), SCLCIDRAFT_1218482 (A0A0C3DQS1), SCLCIDRAFT_1042446 (A0A0C3DS53)
  a di-trans,poly-cis-dolichyl beta-D-mannosyl phosphate + L-threonyl-[protein] = 3-O-(alpha-D-mannosyl)-L-threonyl-[protein] + a di-trans,poly-cis-dolichyl phosphate + H(+) [RHEA:53396]
  a di-trans,poly-cis-dolichyl beta-D-mannosyl phosphate + L-seryl-[protein] = 3-O-(alpha-D-mannosyl)-L-seryl-[protein] + a di-trans,poly-cis-dolichyl phosphate + H(+) [RHEA:17377]
Other members. Genes: SCLCIDRAFT_1222516 (A0A0C2ZMF4), SCLCIDRAFT_1213973 (A0A0C2ZQJ0), SCLCIDRAFT_1212462 (A0A0C2ZUX9), SCLCIDRAFT_1206890 (A0A0C3AAE5), SCLCIDRAFT_1016637 (A0A0C3ATK5), SCLCIDRAFT_101974 (A0A0C3AZ46), SCLCIDRAFT_110246 (A0A0C3E1I2), SCLCIDRAFT_113573 (A0A0C3E9X7), SCLCIDRAFT_1209878 (A0A0C3EHK5), SCLCIDRAFT_18567 (A0A0C3EQJ2)
